Organism: Triticum aestivum
Source: MapMan bin assignment (PLAZA 5.0)

Genes assigned to this bin (19):
- LOC123061723 (mitochondrial outer membrane protein porin 1)
- LOC123070016 (mitochondrial outer membrane protein porin 3)
- LOC123070354 (mitochondrial outer membrane protein porin 4)
- LOC123078475 (mitochondrial outer membrane protein porin 3)
- LOC123078801 (mitochondrial outer membrane protein porin 2)
- LOC123084987 (mitochondrial outer membrane protein porin 5)
- LOC123093084 (mitochondrial outer membrane protein porin 5)
- LOC123093687 (mitochondrial outer membrane protein porin 6)
- LOC123098360 (mitochondrial outer membrane protein porin 5)
- LOC123098931 (mitochondrial outer membrane protein porin 6)
- LOC123105869 (mitochondrial outer membrane protein porin 6)
- LOC123111779 (mitochondrial outer membrane porin)
- LOC123121342 (mitochondrial outer membrane porin-like)
- LOC123142306 (mitochondrial outer membrane protein porin 2)
- LOC123150715 (uncharacterized LOC123150715)
- LOC123165565 (mitochondrial outer membrane protein porin 1)
- LOC123182800 (mitochondrial outer membrane protein porin 2)
- LOC543310 (mitochondrial outer membrane protein porin 3)
- TraesCS5A03G0501400

MapMan bin: Solute transport > porins > voltage-gated anion channel (VDAC)
Identifier: 24.4.1
Parent bin: Solute transport > porins
